Organism: Rattus norvegicus

Receptors in cell-cell communication lists:
- Adgrb1 (Adhesion G protein-coupled receptor B1): listed by ConnectomeDB2025; inferred from the human pair; PMID 30477585, 34758294
- Adgrb3: listed by ConnectomeDB2025; inferred from the human pair; PMID 34758294

Ligand: Rtn4r
Protein name: Reticulon-4 receptor